EMBL GEMs Sulfurospirillum arcachonense DSM 9755: Riboflavin metabolism
Organism: Sulfurospirillum arcachonense DSM 9755
3 reactions and 3 genes.
The model file names no subsystems; reactions are grouped by the subsystem or pathway that their identifiers have in BiGG, VMH, KEGG or MetaCyc, so a group may be only a fragment of its pathway.

reaction | equation | compartment | EC | gene rule | PMID
ACP1_FMN: ACP1 FMN | FMN + H2O -> Phosphate + Riboflavin | cytosol | 3.1.3.2 | WP_024954971.1 | -
GTPCII: GTP cyclohydrolase II | GTP + 3 H2O -> Formate + 2 H+ + Diphosphate + 2 5 Diamino 6 hydroxy 4 5 phosphoribosylamino pyrimidine | cytosol | - | WP_024955279.1 | -
DHPPDA: Diaminohydroxyphosphoribosylaminopyrimidine deaminase | H+ + H2O + 2 5 Diamino 6 hydroxy 4 5 phosphoribosylamino pyrimidine -> 5-Amino-6-(5'-phosphoribosylamino)uracil + Ammonium | cytosol | - | WP_024954826.1 | -